Gluconeogenesis in Alkaliphilus peptidifermentans DSM 18978

Class: Carbohydrate biosynthesis. Proteins placed by automatic annotation (unreviewed entries).

Member: glucose-6-phosphate isomerase (EC 5.3.1.9). Genes: pgi (SAMN03080606_02178, A0A1G5HZL6)
  alpha-D-glucose 6-phosphate = beta-D-fructose 6-phosphate [RHEA:11816]
Member: triose-phosphate isomerase (EC 5.3.1.1). Genes: tpiA (SAMN03080606_03741, A0A1G5KSS3)
  D-glyceraldehyde 3-phosphate = dihydroxyacetone phosphate [RHEA:18585]
Member: phosphoenolpyruvate carboxykinase (ATP) (EC 4.1.1.49). Genes: SAMN03080606_00710 (A0A1G5CN21)
  oxaloacetate + ATP = phosphoenolpyruvate + ADP + CO2 [RHEA:18617]
Member: L-serine ammonia-lyase (EC 4.3.1.17). Genes: SAMN03080606_02681 (A0A1G5J889)
  L-serine = pyruvate + NH4(+) [RHEA:19169]
Member: pyruvate carboxylase (EC 6.4.1.1). Genes: SAMN03080606_01430 (A0A1G5FID5)
  hydrogencarbonate + pyruvate + ATP = oxaloacetate + ADP + phosphate + H(+) [RHEA:20844]
